Pentose phosphate pathway in Kitasatospora aureofaciens

Class: Carbohydrate degradation. Proteins placed by automatic annotation (unreviewed entries).

Sub-pathway: D-glyceraldehyde 3-phosphate and beta-D-fructose 6-phosphate from D-ribose 5-phosphate and D-xylulose 5-phosphate (non-oxidative stage)
Step 2 of 3: transaldolase (EC 2.2.1.2). Genes: tal (HS99_0015590, A0A1E7MW85)
  D-sedoheptulose 7-phosphate + D-glyceraldehyde 3-phosphate = D-erythrose 4-phosphate + beta-D-fructose 6-phosphate [RHEA:17053]

Sub-pathway: D-ribulose 5-phosphate from D-glucose 6-phosphate (oxidative stage)
Step 1 of 3: glucose-6-phosphate dehydrogenase (NADP(+)) (EC 1.1.1.49); glucose-6-phosphate dehydrogenase [NAD(P)(+)] (EC 1.1.1.363). Genes: zwf (HS99_0015585, A0A1E7MW96), zwf (HS99_0006265, A0A1E7N9L5)
  D-glucose 6-phosphate + NADP(+) = 6-phospho-D-glucono-1,5-lactone + NADPH + H(+) [RHEA:15841]
Step 2 of 3: 6-phosphogluconolactonase (EC 3.1.1.31). Genes: pgl (HS99_0015575, A0A1E7MX23)
  6-phospho-D-glucono-1,5-lactone + H2O = 6-phospho-D-gluconate + H(+) [RHEA:12556]
Step 3 of 3: phosphogluconate dehydrogenase (NADP(+)-dependent, decarboxylating) (EC 1.1.1.44). Genes: HS99_0010210 (A0A1E7N300)
  6-phospho-D-gluconate + NADP(+) = D-ribulose 5-phosphate + CO2 + NADPH [RHEA:10116]
